Complex: Predicted complex LRP2-MRPS18B-MRPS21-MRPS27
Organism: Homo sapiens
Complex Portal accession: CPX-26050

Components:
MRPS21 (Small ribosomal subunit protein bS21m, UniProt P82921)
LRP2 (Low-density lipoprotein receptor-related protein 2, UniProt P98164)
MRPS27 (Small ribosomal subunit protein mS27, UniProt Q92552)
MRPS18B (Small ribosomal subunit protein mS40, UniProt Q9Y676)

Evidence: machine learning method evidence used in automatic assertion (ECO:0008004)